# Amino acid metabolism > biosynthesis > shikimate family > tryptophan > anthranilate synthase heterodimer > subunit alpha

Organism: Selaginella moellendorffii
Source: MapMan bin assignment (PLAZA 5.0)

Genes assigned to this bin (1):
- SMO143G0126

Identifier: 4.1.5.3.1.1
Parent bin: Amino acid metabolism > biosynthesis > shikimate family > tryptophan > anthranilate synthase heterodimer
